Tyrosine, Tryptophan, and Phenylalanine Metabolism in Legionella lansingensis DSM 19556 ATCC 49751
Subsystem of EMBL GEMs Legionella lansingensis DSM 19556 ATCC 49751, a genome-scale metabolic model of Legionella lansingensis DSM 19556 ATCC 49751. It holds 19 reactions and 18 genes.
The model file names no subsystems; reactions are grouped by the subsystem or pathway that their identifiers have in BiGG, VMH, KEGG or MetaCyc, so a group may be only a fragment of its pathway.

1. 3-deoxy-D-arabino-heptulosonate 7-phosphate synthetase, EC 2.5.1.54
   D-Erythrose 4-phosphate + H2O + Phosphoenolpyruvate -> 2-Dehydro-3-deoxy-D-arabino-heptonate 7-phosphate + Phosphate  (cytosol)
   Genes: WP_028372239.1

2. 3-dehydroquinate synthase, EC 4.2.3.4
   2-Dehydro-3-deoxy-D-arabino-heptonate 7-phosphate -> 3-Dehydroquinate + Phosphate  (cytosol)
   Genes: WP_028372867.1 or WP_051546274.1

3. 3-dehydroquinate dehydratase, irreversible, EC 4.2.1.10
   3-Dehydroquinate -> 3-Dehydroshikimate + H2O  (cytosol)
   Genes: WP_028372133.1

4. Shikimate dehydrogenase, EC 1.1.1.282
   3-Dehydroshikimate + H+ + NADPH <-> NADP+ + Shikimate  (cytosol)
   Genes: WP_028373266.1

5. Shikimate kinase, EC 2.7.1.71
   ATP + Shikimate -> ADP + H+ + Shikimate 5-phosphate  (cytosol)
   Genes: WP_028372868.1 or WP_051546274.1

6. 3-phosphoshikimate 1-carboxyvinyltransferase, EC 2.5.1.19
   Phosphoenolpyruvate + Shikimate 5-phosphate <-> 5-O-(1-Carboxyvinyl)-3-phosphoshikimate + Phosphate  (cytosol)
   Genes: WP_035916085.1

7. Chorismate synthase, EC 4.2.3.5
   5-O-(1-Carboxyvinyl)-3-phosphoshikimate -> Chorismate + Phosphate  (cytosol)
   Genes: WP_028373578.1

8. Anthranilate synthase, EC 4.1.3.27
   Chorismate + L-Glutamine -> Anthranilate + L-Glutamate + H+ + Pyruvate  (cytosol)
   Genes: WP_028373126.1 or (WP_028373126.1 and WP_028374442.1)

9. Anthranilate phosphoribosyltransferase, EC 2.4.2.18
   Anthranilate + 5-Phospho-alpha-D-ribose 1-diphosphate -> Diphosphate + N-(5-Phospho-D-ribosyl)anthranilate  (cytosol)
   Genes: WP_028373126.1 or WP_028374443.1

10. Phosphoribosylanthranilate isomerase (irreversible), EC 5.3.1.24
   N-(5-Phospho-D-ribosyl)anthranilate -> 1-(2-Carboxyphenylamino)-1-deoxy-D-ribulose 5-phosphate  (cytosol)
   Genes: WP_028373501.1

11. Indole-3-glycerol-phosphate synthase, EC 4.1.1.48
   1-(2-Carboxyphenylamino)-1-deoxy-D-ribulose 5-phosphate + H+ -> C'-(3-Indolyl)-glycerol 3-phosphate + CO2 + H2O  (cytosol)
   Genes: WP_028374444.1

12. Tryptophan synthase (indoleglycerol phosphate), EC 4.2.1.20
   C'-(3-Indolyl)-glycerol 3-phosphate + L-Serine -> Glyceraldehyde 3-phosphate + H2O + L-Tryptophan  (cytosol)
   Genes: WP_028373500.1 and WP_081778126.1

13. Tryptophan synthase (indoleglycerol phosphate), EC 4.2.1.20
   C'-(3-Indolyl)-glycerol 3-phosphate -> Glyceraldehyde 3-phosphate + Indole  (cytosol)
   Genes: WP_081778126.1

14. Tryptophan synthase (indole), EC 4.2.1.20
   Indole + L-Serine -> H2O + L-Tryptophan  (cytosol)
   Genes: WP_028373500.1

15. Phenylalanine transaminase, EC 2.6.1.9
   2-Oxoglutarate + L-Phenylalanine <-> L-Glutamate + Phenylpyruvate  (cytosol)
   Genes: WP_028372435.1 or WP_028374085.1

16. Tyrosine transaminase, EC 2.6.1.1, 2.6.1.5, 2.6.1.57
   2-Oxoglutarate + L-Tyrosine <-> 3-(4-Hydroxyphenyl)pyruvate + L-Glutamate  (cytosol)
   Genes: WP_028372435.1 or WP_028374085.1

17. Chorismate mutase, EC 5.4.99.5
   Chorismate -> Prephenate  (cytosol)
   Genes: WP_028372715.1

18. Prephenate dehydrogenase, EC 1.3.1.12
   NAD+ + Prephenate -> 3-(4-Hydroxyphenyl)pyruvate + CO2 + NADH  (cytosol)
   Genes: WP_035916085.1

19. Prephenate dehydratase, EC 4.2.1.91
   H+ + Prephenate -> CO2 + H2O + Phenylpyruvate  (cytosol)
   Genes: WP_028372715.1

Genes: WP_028373126.1, WP_028374443.1, WP_028374442.1, WP_028372715.1, WP_028373578.1, WP_028372239.1, WP_028372867.1, WP_051546274.1, WP_028372133.1, WP_028374444.1, WP_028372435.1, WP_028374085.1, WP_035916085.1, WP_028373501.1, WP_028373266.1, WP_028372868.1, WP_028373500.1, WP_081778126.1